Degradation of flavonoids - Odoribacter splanchnicus
KEGG pathway osp00946
Organism: Odoribacter splanchnicus (Prokaryotes > Bacteria > Bacteroidota > Odoribacter)
Projected from a reference pathway through KEGG orthologs, so not all of it need apply to this organism.
Class: Metabolism > Biosynthesis of other secondary metabolites

Flavonoids are polyphenolic compounds with the C6-C3-C6 skeleton structure. Natural flavonoids, including their O-glycoside and C-glycoside forms, are synthesized as plant secondary metabolites and thus ubiquitously found in foods of plant origin. Because of the potential health benefits of dietary flavonoids, there has been much interest in characterizing the involvement of gut microbiome and identifying key metabolites and their interactions. For example, equol metabolized from soy products is known to have estrogenic activity.

## Reactions
- Daidzin => Daidzein. Daidzin + H2O <=> Daidzein + beta-D-Glucose (R13051, EC 3.2.1.21). Catalysed by beta-glucosidase: Odosp_2834.
- Genistin => Genistein. Genistin + H2O <=> Genistein + beta-D-Glucose (R13052, EC 3.2.1.21). Catalysed by beta-glucosidase: Odosp_2834.
- Isoquercitrin => Quercetin. Isoquercitrin + H2O <=> Quercetin + beta-D-Glucose (R13065, EC 3.2.1.21). Catalysed by beta-glucosidase: Odosp_2834.
- Naringenin 7-O-beta-D-glucoside => Naringenin. Naringenin 7-O-beta-D-glucoside + H2O <=> Naringenin + beta-D-Glucose (R13081, EC 3.2.1.21). Catalysed by beta-glucosidase: Odosp_2834.
